KBase model GCF_000024465.1: Cysteine and methionine metabolism
Organism: Puniceispirillum marinum (SeqCode)
15 reactions and 15 genes.
The model file names no subsystems; reactions are grouped by the subsystem or pathway that their identifiers have in BiGG, VMH, KEGG or MetaCyc, so a group may be only a fragment of its pathway.

- Acetyl-CoA + L-Serine -> CoA + O-Acetyl-L-serine in the cytosol. acetyl-CoA:L-serine O-acetyltransferase (EC 2.3.1.30), encoded by SAR116_RS05240.
- H2S + O-Acetyl-L-serine -> Acetate + L-Cysteine in the cytosol. O3-acetyl-L-serine:hydrogen-sulfide 2-amino-2-carboxyethyltransferase (EC 2.5.1.47, 2.5.1.65), encoded by SAR116_RS02305.
- H2O + L-Cysteine -> NH3 + Pyruvate + H+ + H2S in the cytosol. L-Cysteine hydrogen-sulfide-lyase (deaminating; pyruvate-forming) (EC 4.1.99.1, 4.4.1.1, 4.4.1.28), encoded by SAR116_RS10655.
- H2S + O-Succinyl-L-homoserine -> Succinate + Homocysteine in the cytosol. O4-succinyl-L-homoserine:hydrogen sulfide S-(3-amino-3-carboxypropyl)transferase (EC 2.5.1.-, 2.5.1.48), encoded by SAR116_RS06000 and SAR116_RS08030 and SAR116_RS01540 and SAR116_RS02560.
- S-Adenosyl-L-methionine + Homocysteine -> S-Adenosyl-homocysteine + L-Methionine + H+ in the cytosol. S-Adenosyl-L-methionine:L-homocysteine S-methyltransferase (EC 2.1.1.10), encoded by SAR116_RS12060.
- H2O + S-Adenosyl-homocysteine <-> Homocysteine + Adenosine in the cytosol. S-Adenosyl-L-homocysteine hydrolase (EC 3.3.1.1), encoded by SAR116_RS06445.
- Homocysteine + 5-Methyltetrahydrofolate <-> L-Methionine + Tetrahydrofolate in the cytosol. 5-Methyltetrahydrofolate:L-homocysteine S-methyltransferase (EC 2.1.1.13), encoded by SAR116_RS09705.
- H2O + ATP + L-Methionine -> Phosphate + PPi + S-Adenosyl-L-methionine + H+ in the cytosol. ATP:L-methionine S-adenosyltransferase (EC 2.5.1.6), encoded by SAR116_RS08195.
- S-Adenosyl-L-methionine + H+ -> CO2 + S-Adenosylmethioninamine in the cytosol. S-adenosyl-L-methionine carboxy-lyase [(5-deoxy-5-adenosyl)(3-aminopropyl)methylsulfonium-forming] (EC 4.1.1.50), no gene assigned.
- Putrescine + S-Adenosylmethioninamine -> H+ + 5-Methylthioadenosine + Spermidine in the cytosol. S-Adenosylmethioninamine:putrescine 3-aminopropyltransferase (EC 2.5.1.16), encoded by SAR116_RS02460.
- H2O + L-Methionine + trdox <-> L-Methionine S-oxide + trdrd in the cytosol. L-methionine:oxidized-thioredoxin S-oxidoreductase (EC 1.8.4.13, 1.8.4.14), encoded by SAR116_RS03745.
- H2S2O3 + O-Acetyl-L-homoserine + trdrd -> Acetate + H+ + Sulfite + Homocysteine + trdox in the cytosol. O-acetyl-L-homoserine acetate-lyase (L-homocysteine forming), encoded by SAR116_RS01540 and SAR116_RS06000 and SAR116_RS08030 and SAR116_RS02560.
- H2S + O-Acetyl-L-homoserine -> Acetate + Homocysteine in the cytosol. O-acetyl-L-homoserine:hydrogen sulfide S-(3-amino-3-carboxypropyl)transferase (EC 2.5.1.49, 4.2.99.10), encoded by SAR116_RS01540 and SAR116_RS06000 and SAR116_RS08030 and SAR116_RS02560.
- Acetyl-CoA + L-Homoserine -> CoA + O-Acetyl-L-homoserine in the cytosol. Acetyl-CoA:L-homoserine O-acetyltransferase (EC 2.3.1.31), encoded by SAR116_RS08920.
- Succinyl-CoA + L-Homoserine -> CoA + O-Succinyl-L-homoserine in the cytosol. Succinyl-CoA:L-homoserine O-succinyltransferase (EC 2.3.1.46), encoded by SAR116_RS06870.